AMP biosynthesis via de novo pathway in Vibrio ouci

Class: Purine metabolism. Proteins placed by automatic annotation (unreviewed entries).

Sub-pathway: AMP from IMP
Step 1 of 2: adenylosuccinate synthase (EC 6.3.4.4). Genes: purA (ELS82_03735, A0A4Y8WJI4)
  IMP + L-aspartate + GTP = N(6)-(1,2-dicarboxyethyl)-AMP + GDP + phosphate + 2 H(+) [RHEA:15753]
Step 2 of 2: adenylosuccinate lyase (EC 4.3.2.2). Genes: ELS82_04480 (A0A4Y8WJ04)
  (2S)-2-[5-amino-1-(5-phospho-beta-D-ribosyl)imidazole-4-carboxamido]succinate = 5-amino-1-(5-phospho-beta-D-ribosyl)imidazole-4-carboxamide + fumarate [RHEA:23920]
  N(6)-(1,2-dicarboxyethyl)-AMP = fumarate + AMP [RHEA:16853]
